DTTP biosynthesis in Planococcus plakortidis

Class: Pyrimidine metabolism. Proteins placed by automatic annotation (unreviewed entries).

Member: thymidylate synthase (EC 2.1.1.45). Genes: thyA (BBI15_04365, A0A1C7E730)
  dUMP + (6R)-5,10-methylene-5,6,7,8-tetrahydrofolate = 7,8-dihydrofolate + dTMP [RHEA:12104]
